pyrimidine deoxyribonucleotide phosphorylation in Hypericibacter adhaerens
Subsystem of Hypericibacter-adhaerens (paromita98/RECONSTRUCTION-OF-GENOME-SCALE-METABOLIC-MODEL), a genome-scale metabolic model of Hypericibacter adhaerens. It holds 15 reactions and 1 gene.

- ATP + 2'-Deoxy-5-hydroxymethylcytidine-5'-diphosphate ⇌ ADP + 2'-Deoxy-5-hydroxymethylcytidine-5'-triphosphate in the cytosol. ATP:2'-deoxy-5-hydroxymethylcytidine-5'-diphosphate phosphotransferase (EC 2.7.4.6), encoded by NZ_CP042582_1_3481555_3481136.
- ATP + UDP ⇌ ADP + UTP in the cytosol. ATP:UDP phosphotransferase (EC 2.7.4.6), encoded by NZ_CP042582_1_3481555_3481136.
- ATP + GDP ⇌ ADP + GTP in the cytosol. ATP:GDP phosphotransferase (EC 2.7.4.6), encoded by NZ_CP042582_1_3481555_3481136.
- ATP + NDP ⇌ ADP + NTP in the cytosol. ATP:nucleoside-diphosphate phosphotransferase (EC 2.7.4.6), encoded by NZ_CP042582_1_3481555_3481136.
- ATP + CDP ⇌ ADP + CTP in the cytosol. ATP:CDP phosphotransferase (EC 2.7.4.6), encoded by NZ_CP042582_1_3481555_3481136.
- ATP + IDP ⇌ ADP + ITP in the cytosol. ATP:IDP phosphotransferase (EC 2.7.4.6), encoded by NZ_CP042582_1_3481555_3481136.
- ATP + dADP ⇌ ADP + dATP in the cytosol. ATP:dADP phosphotransferase (EC 2.7.4.6), encoded by NZ_CP042582_1_3481555_3481136.
- ATP + dGDP ⇌ ADP + dGTP in the cytosol. ATP:dGDP phosphotransferase (EC 2.7.4.6), encoded by NZ_CP042582_1_3481555_3481136.
- H+ + ATP + dTMP ⇌ ADP + dTDP in the cytosol. ATP:dTMP phosphotransferase (EC 2.7.4.12, 2.7.4.13, 2.7.4.9), no gene assigned.
- ATP + dTDP ⇌ ADP + TTP in the cytosol. ATP:dTDP phosphotransferase (EC 2.7.4.6), encoded by NZ_CP042582_1_3481555_3481136.
- H+ + ATP + dUMP ⇌ ADP + dUDP in the cytosol. ATP:dUMP phosphotransferase (EC 2.7.4.12, 2.7.4.13, 2.7.4.9), no gene assigned.
- ATP + dUDP ⇌ ADP + dUTP in the cytosol. ATP:dUDP phosphotransferase (EC 2.7.4.6), encoded by NZ_CP042582_1_3481555_3481136.
- ATP + dCDP ⇌ ADP + dCTP in the cytosol. ATP:dCDP phosphotransferase (EC 2.7.4.6), encoded by NZ_CP042582_1_3481555_3481136.
- ATP + dIDP ⇌ ADP + dITP in the cytosol. ATP:dIDP phosphotransferase (EC 2.7.4.6), encoded by NZ_CP042582_1_3481555_3481136.
- ATP + Deoxynucleoside phosphate ⇌ ADP + Deoxynucleoside diphosphate in the cytosol. ATP:deoxynucleoside-phosphate phosphotransferase (EC 2.7.4.25, 2.7.4.14, 2.7.4.13), no gene assigned.